Gut microbiome atlas model msp_0442: Fatty acid elongation
Organism: unclassified Flavonifractor (metagenomic species pangenome msp_0442)
20 reactions.
The model file names no subsystems; reactions are grouped by the subsystem or pathway that their identifiers have in BiGG, VMH, KEGG or MetaCyc, so a group may be only a fragment of its pathway.

- CoA + 3-Oxohexanoyl-CoA -> Acetyl-CoA + Butyryl-CoA in the cytosol. Acetyl-CoA:acetyl-CoA C-acetyltransferase (EC 2.3.1.9, 2.3.1.16), no gene assigned.
- CoA + 3-Oxodecanoyl-CoA -> Acetyl-CoA + Octanoyl-CoA in the cytosol. Octanoyl-CoA:acetyl-CoA C-acyltransferase (EC 2.3.1.16), no gene assigned.
- (S)-3-Hydroxydodecanoyl-CoA <-> H2O + (2E)-Dodecenoyl-CoA in the cytosol. (S)-3-Hydroxydodecanoyl-CoA hydro-lyase (EC 4.2.1.17, 4.2.1.74), no gene assigned.
- NAD + (S)-3-Hydroxyhexadecanoyl-CoA <-> NADH + H+ + 3-Oxopalmitoyl-CoA in the cytosol. (S)-3-Hydroxyhexadecanoyl-CoA:NAD+ oxidoreductase (EC 1.1.1.35, 1.1.1.211), no gene assigned.
- CoA + 3-Oxopalmitoyl-CoA -> Acetyl-CoA + Myristoyl-CoA in the cytosol. myristoyl-CoA:acetylCoA C-myristoyltransferase (EC 2.3.1.16, 2.3.1.155), no gene assigned.
- (S)-3-Hydroxyhexadecanoyl-CoA <-> H2O + (2E)-Hexadecenoyl-CoA in the cytosol. (S)-3-Hydroxyhexadecanoyl-CoA hydro-lyase (EC 4.2.1.17, 4.2.1.74), no gene assigned.
- (S)-3-Hydroxytetradecanoyl-CoA <-> H2O + (2E)-Tetradecenoyl-CoA in the cytosol. (S)-3-Hydroxytetradecanoyl-CoA hydro-lyase (EC 4.2.1.17, 4.2.1.74), no gene assigned.
- NAD + (S)-3-Hydroxydodecanoyl-CoA <-> NADH + H+ + 3-Oxododecanoyl-CoA in the cytosol. (S)-3-Hydroxydodecanoyl-CoA:NAD+ oxidoreductase (EC 1.1.1.35, 1.1.1.211), no gene assigned.
- CoA + 3-Oxododecanoyl-CoA -> Acetyl-CoA + Decanoyl-CoA in the cytosol. Decanoyl-CoA:acetyl-CoA C-acyltransferase (EC 2.3.1.16), no gene assigned.
- NADH + H+ + 3-Oxodecanoyl-CoA -> NAD + (S)-Hydroxydecanoyl-CoA in the cytosol. (S)-Hydroxydecanoyl-CoA:NAD+ oxidoreductase (EC 1.1.1.35, 1.1.1.211), no gene assigned.
- (S)-Hydroxydecanoyl-CoA <-> H2O + (2E)-Decenoyl-CoA in the cytosol. (S)-Hydroxydecanoyl-CoA hydro-lyase (EC 4.2.1.17, 4.2.1.74), no gene assigned.
- NADH + H+ + 3-Oxooctanoyl-CoA -> NAD + (S)-Hydroxyoctanoyl-CoA in the cytosol. (S)-Hydroxyoctanoyl-CoA:NAD+ oxidoreductase (EC 1.1.1.35, 1.1.1.211), no gene assigned.
- (S)-Hydroxyoctanoyl-CoA <-> H2O + (2E)-Octenoyl-CoA in the cytosol. (S)-Hydroxyoctanoyl-CoA hydro-lyase (EC 4.2.1.17, 4.2.1.74), no gene assigned.
- CoA + 3-Oxooctanoyl-CoA -> Acetyl-CoA + Hexanoyl-CoA in the cytosol. Hexanoyl-CoA:acetyl-CoA C-acyltransferase (EC 2.3.1.16), no gene assigned.
- NADH + H+ + 3-Oxohexanoyl-CoA -> NAD + (S)-Hydroxyhexanoyl-CoA in the cytosol. (S)-Hydroxyhexanoyl-CoA:NAD+ oxidoreductase (EC 1.1.1.35, 1.1.1.211), no gene assigned.
- (S)-Hydroxyhexanoyl-CoA <-> H2O + (2E)-Hexenoyl-CoA in the cytosol. (S)-Hydroxyhexanoyl-CoA hydro-lyase (EC 4.2.1.17, 4.2.1.74), no gene assigned.
- NADPH + H+ + 3-Oxoacyl-CoA -> NADP + (R)-3-Hydroxyacyl-CoA in the cytosol. (3R)-3-Hydroxyacyl-CoA:NADP+ oxidoreductase (EC 1.1.1.36), no gene assigned.
- (S)-3-Hydroxyacyl-CoA <-> H2O + trans-2-Enoyl-CoA in the cytosol. (3S)-3-Hydroxyacyl-CoA hydro-lyase (EC 4.2.1.17, 4.2.1.74), no gene assigned.
- NAD + (S)-3-Hydroxytetradecanoyl-CoA <-> NADH + H+ + 3-Oxotetradecanoyl-CoA in the cytosol. (S)-3-Hydroxytetradecanoyl-CoA:NAD+ oxidoreductase (EC 1.1.1.35, 1.1.1.211), no gene assigned.
- CoA + 3-Oxotetradecanoyl-CoA -> Acetyl-CoA + Lauroyl-CoA in the cytosol. Lauroyl-CoA:acetyl-CoA C-acyltransferase (EC 2.3.1.16), no gene assigned.